# Phytohormone action > signalling peptides > NCRP (non-cysteine-rich-peptide) category

Organism: Medicago truncatula
Source: MapMan bin assignment (PLAZA 5.0)

Phytohormone action > signalling peptides > NCRP (non-cysteine-rich-peptide) category > PIP/PIPL-peptide activity (14):
- Medtr1g018740
- Medtr1g107395
- Medtr1g107400
- Medtr1g107405
- Medtr1g107410
- Medtr2g010470
- Medtr2g016800
- Medtr3g110860
- Medtr4g068220
- Medtr4g095002
- Medtr4g095010
- Medtr5g004930
- Medtr5g016470
- Medtr8g087390

Phytohormone action > signalling peptides > NCRP (non-cysteine-rich-peptide) category > CLE-peptide activity (35):
Medtr1g062850, Medtr1g093800, Medtr1g100733, Medtr1g110820, Medtr2g015445, Medtr2g038665, Medtr2g078130, Medtr2g078140, Medtr2g078160, Medtr2g087180, Medtr2g091120, Medtr2g091125, Medtr3g080060, Medtr4g051618, Medtr4g066100, Medtr4g079610, Medtr4g079630, Medtr4g082920, Medtr4g084520, Medtr4g087850, Medtr4g126940, Medtr5g014860, Medtr5g037140, Medtr5g043830, Medtr5g056935,
Medtr5g085990, Medtr5g089080, Medtr6g009390, Medtr7g084100, Medtr7g084130, Medtr7g089320, Medtr7g094080, Medtr8g076990, Medtr8g096970, Medtr8g463700

Phytohormone action > signalling peptides > NCRP (non-cysteine-rich-peptide) category > IMA/FEP-peptide activity (14):
- Medtr2g084140
- Medtr2g084160
- Medtr2g084170
- Medtr2g084180
- Medtr2g084190
- Medtr2g084195
- Medtr2g084200
- Medtr2g084210
- Medtr2g084215
- Medtr4g026380
- Medtr4g026390
- Medtr4g026430
- Medtr4g026440
- Medtr7g087600

Phytohormone action > signalling peptides > NCRP (non-cysteine-rich-peptide) category > PNP-peptide activity (5):
Medtr3g009050 Medtr3g107770 Medtr1g115225 Medtr6g068780 Medtr3g107500

Phytohormone action > signalling peptides > NCRP (non-cysteine-rich-peptide) category > phytosulfokine activity (7):
- Medtr2g078810
- Medtr1g017700
- Medtr2g084855
- Medtr1g017590
- Medtr1g061120
- Medtr5g015140
- Medtr1g106030

Phytohormone action > signalling peptides > NCRP (non-cysteine-rich-peptide) category > CEP-peptide activity (6):
Medtr5g025730, Medtr3g110840, Medtr5g017710, Medtr1g020020, Medtr5g030490, Medtr8g072170

Phytohormone action > signalling peptides > NCRP (non-cysteine-rich-peptide) category > CIF-peptide activity (5):
Medtr1g018470 Medtr1g418505 Medtr4g094790 Medtr4g105520 Medtr8g037800

Phytohormone action > signalling peptides > NCRP (non-cysteine-rich-peptide) category > IDL-peptide activity (8):
- Medtr1g093920
- Medtr1g099210
- Medtr2g014560
- Medtr2g090710
- Medtr3g095690
- Medtr4g088320
- Medtr5g014720
- Medtr8g092860

Phytohormone action > signalling peptides > NCRP (non-cysteine-rich-peptide) category > DVL/ROT-peptide activity (15):
Medtr4g064520, Medtr5g023120, Medtr7g117490, Medtr3g067980, Medtr2g088240, Medtr7g101850, Medtr2g097570, Medtr2g022110, Medtr5g080260, Medtr8g023610, Medtr1g047840, Medtr1g093650, Medtr7g018430, Medtr4g132220, Medtr1g063830

Phytohormone action > signalling peptides > NCRP (non-cysteine-rich-peptide) category > TDL-peptide activity (6):
Medtr3g098960, Medtr5g096130, Medtr2g034150, Medtr8g096400, Medtr1g100787, Medtr4g122090

Phytohormone action > signalling peptides > NCRP (non-cysteine-rich-peptide) category > GLV/RGF/CLEL-peptide activity (18):
- Medtr6g043230
- Medtr5g045910
- Medtr3g060880
- Medtr2g450420
- Medtr5g048090
- Medtr7g017380
- Medtr7g059285
- Medtr8g066030
- Medtr8g092340
- Medtr5g012400
- Medtr8g092320
- Medtr3g095180
- Medtr4g105370
- Medtr1g097580
- Medtr1g079520
- Medtr0377s0010
- Medtr4g116360
- Medtr3g090480

Phytohormone action > signalling peptides > NCRP (non-cysteine-rich-peptide) category > CLE-TDIF-peptide activity (5):
Medtr2g437780 Medtr4g036575 Medtr7g058790 Medtr4g036505 Medtr2g437800

Identifier: 11.10.1
Parent bin: Phytohormone action > signalling peptides
Child terms with annotated genes: Phytohormone action > signalling peptides > NCRP (non-cysteine-rich-peptide) category > PIP/PIPL-peptide activity (14); Phytohormone action > signalling peptides > NCRP (non-cysteine-rich-peptide) category > CLE-peptide activity (35); Phytohormone action > signalling peptides > NCRP (non-cysteine-rich-peptide) category > IMA/FEP-peptide activity (14); Phytohormone action > signalling peptides > NCRP (non-cysteine-rich-peptide) category > PNP-peptide activity (5); Phytohormone action > signalling peptides > NCRP (non-cysteine-rich-peptide) category > phytosulfokine activity (7); Phytohormone action > signalling peptides > NCRP (non-cysteine-rich-peptide) category > CEP-peptide activity (6); Phytohormone action > signalling peptides > NCRP (non-cysteine-rich-peptide) category > CIF-peptide activity (5); Phytohormone action > signalling peptides > NCRP (non-cysteine-rich-peptide) category > IDL-peptide activity (8); Phytohormone action > signalling peptides > NCRP (non-cysteine-rich-peptide) category > DVL/ROT-peptide activity (15); Phytohormone action > signalling peptides > NCRP (non-cysteine-rich-peptide) category > TDL-peptide activity (6); Phytohormone action > signalling peptides > NCRP (non-cysteine-rich-peptide) category > GLV/RGF/CLEL-peptide activity (18); Phytohormone action > signalling peptides > NCRP (non-cysteine-rich-peptide) category > CLE-TDIF-peptide activity (5)
